A KEGG organism pathway
Organism: Kazachstania africana (Eukaryotes > Fungi > Ascomycetes > Saccharomycetes)
The steps and any description are KEGG's general ones. This genome's genes are matched to them by orthology.

Genes
* KAFR0A04410 (KAFR_0A04410): hypothetical protein [K11654; EC 5.6.2.-]
* KAFR0D01520 (KAFR_0D01520): hypothetical protein [K11654; EC 5.6.2.-]
* KAFR0G03580 (KAFR_0G03580): hypothetical protein [K11654; EC 5.6.2.-]
* KAFR0B05420 (KAFR_0B05420): hypothetical protein [K02326; EC 2.7.7.7]
* KAFR0I00840 (KAFR_0I00840): hypothetical protein [K10752]
* KAFR0L00320 (KAFR_0L00320): hypothetical protein [K10752]
* KAFR0A08630 (KAFR_0A08630): hypothetical protein [K06067; EC 3.5.1.98]
* KAFR0D03570 (KAFR_0D03570): hypothetical protein [K11648]
* KAFR0B04690 (KAFR_0B04690): hypothetical protein [K11665; EC 5.6.2.-]
* KAFR0E00460 (KAFR_0E00460): hypothetical protein [K11667]
* KAFR0H01930 (KAFR_0H01930): hypothetical protein [K04499; EC 5.6.2.4]
* KAFR0F01160 (KAFR_0F01160): hypothetical protein [K11338; EC 5.6.2.3]
* KAFR0J01160 (KAFR_0J01160): hypothetical protein [K11672]
* KAFR0E02530 (KAFR_0E02530): hypothetical protein [K11673]
* KAFR0C03180 (KAFR_0C03180): hypothetical protein [K11675]
* KAFR0F00200 (KAFR_0F00200): hypothetical protein [K11676]
* KAFR0C03390 (KAFR_0C03390): hypothetical protein [K11677]
* KAFR0G02360 (KAFR_0G02360): hypothetical protein [K11678]
* KAFR0K01760 (KAFR_0K01760): hypothetical protein [K11679]
* KAFR0G01950 (KAFR_0G01950): hypothetical protein [K03140]
* KAFR0H02650 (KAFR_0H02650): hypothetical protein [K03140]
* KAFR0F02510 (KAFR_0F02510): hypothetical protein [K11680]
* KAFR0A01560 (KAFR_0A01560): hypothetical protein [K11400]
* KAFR0D04320 (KAFR_0D04320): hypothetical protein [K11661; EC 5.6.2.-]
* KAFR0F03300 (KAFR_0F03300): hypothetical protein [K11324]
* KAFR0J02030 (KAFR_0J02030): hypothetical protein [K11341]
* KAFR0G01310 (KAFR_0G01310): hypothetical protein [K11664]
* KAFR0A05230 (KAFR_0A05230): hypothetical protein [K11251]
* KAFR0C00780 (KAFR_0C00780): hypothetical protein [K11251]
* KAFR0F02490 (KAFR_0F02490): hypothetical protein [K11251]
* KAFR0B02700 (KAFR_0B02700): hypothetical protein [K11662]
* KAFR0C05570 (KAFR_0C05570): hypothetical protein [K11663]
* KAFR0E04070 (KAFR_0E04070): hypothetical protein [K08874]
* KAFR0B02060 (KAFR_0B02060): hypothetical protein [K11339]
* KAFR0C03430 (KAFR_0C03430): hypothetical protein [K11322]
* KAFR0G01040 (KAFR_0G01040): hypothetical protein [K11344]
* KAFR0A03850 (KAFR_0A03850): hypothetical protein [K11304; EC 2.3.1.48]

This pathway is ATP-dependent chromatin remodeling - Kazachstania africana.
KEGG pathway kaf03082
Class: Genetic Information Processing > Chromosome
